[NiFe] hydrogenase maturation in Methanobrevibacter smithii ATCC 35061

Class: Protein modification. Proteins placed by automatic annotation (unreviewed entries).

Member. Genes: Msm_1106 (A5UM83)
  C-terminal L-cysteinyl-[HypE protein] + carbamoyl phosphate + ATP + H2O = C-terminal S-carboxamide-L-cysteinyl-[HypE protein] + AMP + phosphate + diphosphate + H(+) [RHEA:55636]
